Protein glycosylation in Brevibacterium sanguinis

Class: Protein modification. Proteins placed by automatic annotation (unreviewed entries).

Other members. Genes: DFO65_10169 (A0A366IPA0)
